Hypericibacter-adhaerens (paromita98/RECONSTRUCTION-OF-GENOME-SCALE-METABOLIC-MODEL): gamma-butyrobetaine degradation
Organism: Hypericibacter adhaerens
3 reactions and 2 genes.

reaction | equation | compartment | EC | gene rule | PMID
4-Trimethylammoniobutanoate,2-oxoglutarate:oxygen oxidoreductase (3-hydroxylating) | O2 + 2-Oxoglutarate + gamma-butyrobetaine → CO2 + Succinate + Carnitine | cytosol | 1.14.11.1 | NZ_CP042582_1_1799390_1800448 or NZ_CP042582_1_5079578_5078412 | -
3-Dehydroxycarnitine:oxygen oxidoreductase (3-hydroxylating) | 3-Dehydroxycarnitine ⇌ Carnitine | cytosol | 1.14.11.1 | NZ_CP042582_1_1799390_1800448 or NZ_CP042582_1_5079578_5078412 | -
4-Trimethylammoniobutanoate,2-oxoglutarate:oxygen oxidoreductase (3-hydroxylating) | O2 + 2-Oxoglutarate + gamma-butyrobetaine → CO2 + Succinate + D-Carnitine | cytosol | 1.14.11.1 | NZ_CP042582_1_1799390_1800448 or NZ_CP042582_1_5079578_5078412 | -

Genes: NZ_CP042582_1_1799390_1800448, NZ_CP042582_1_5079578_5078412